Pathway: Starch and sucrose metabolism - Halothiobacillus neapolitanus
KEGG pathway hna00500
Organism: Halothiobacillus neapolitanus (Prokaryotes > Bacteria > other Gammaproteobacteria > Halothiobacillus)
Projected from a reference pathway through KEGG orthologs, so not all of it need apply to this organism.
Class: Metabolism > Carbohydrate metabolism

[Glycogen biosynthesis, glucose-1P => glycogen/starch (module M00854, complete in this genome)]
1) D-Glucose 1-phosphate => UDP-glucose. UTP + D-Glucose 1-phosphate <=> Diphosphate + UDP-glucose (R00289, EC 2.7.7.9). Catalysed by UTP--glucose-1-phosphate uridylyltransferase: Hneap_0735.
2) UDP-glucose => Amylose. Reaction R00292. No gene is listed for this step.
3) From the substrate of step 1: D-Glucose 1-phosphate => ADP-glucose. ATP + D-Glucose 1-phosphate <=> Diphosphate + ADP-glucose (R00948, EC 2.7.7.27). Catalysed by glucose-1-phosphate adenylyltransferase: Hneap_0776.
4) ADP-glucose => Amylose. ADP-glucose + Amylose <=> ADP + Amylose (R02421, EC 2.4.1.21). Catalysed by starch synthase: Hneap_0774.
5) Amylose <=> Starch (R02110, EC 2.4.1.18). Catalysed by 1,4-alpha-glucan branching enzyme: Hneap_0775.

[Glycogen degradation, glycogen => glucose-6P (module M00855, partly present)]
1) Starch => D-Glucose 1-phosphate. Starch + Orthophosphate <=> Amylose + D-Glucose 1-phosphate (R02111, EC 2.4.1.1). Catalysed by glycogen phosphorylase: Hneap_0621; 4-alpha-glucanotransferase: Hneap_0778.
2) D-Glucose 1-phosphate <=> D-Glucose 6-phosphate (R08639, EC 5.4.2.2). Catalysed by phosphoglucomutase: Hneap_1298; phosphomannomutase / phosphoglucomutase: Hneap_0489.

[Further reactions]
- D-Glucose => D-Glucose 6-phosphate. ATP + D-Glucose <=> ADP + D-Glucose 6-phosphate (R00299, EC 2.7.1.2). Catalysed by glucokinase: Hneap_1241.
- D-Glucose 6-phosphate <=> D-Fructose 6-phosphate (R00771, EC 5.3.1.9). Catalysed by glucose-6-phosphate isomerase: Hneap_0995.
- Maltose => D-Glucose + Amylose. Amylose + n D-Glucose <=> n Maltose (R05196, EC 2.4.1.25). Catalysed by 4-alpha-glucanotransferase: Hneap_0778.
- UDP-glucose => Sucrose 6'-phosphate. UDP-glucose + D-Fructose 6-phosphate <=> UDP + Sucrose 6'-phosphate (R00766, EC 2.4.1.14). Catalysed by sucrose-phosphate synthase: Hneap_0227.
- D-Fructose => D-Fructose 6-phosphate. ATP + D-Fructose <=> ADP + D-Fructose 6-phosphate (R00760, EC 2.7.1.4). Catalysed by fructokinase: Hneap_0426.

[Modules complete in this genome]
- Glycogen biosynthesis, glucose-1P => glycogen/starch (M00854)
